Type II secretion/Type IV pili in Halocatena salina AD-1

Genome GCF_023115355.1 (Euryarchaeota); 1 of 27 orthologous groups present.

- PilF, Type IV pilus assembly pilotin PilF, contains TPR repeats (COG3063): MW046_RS15275 (WP_247995415.1, 1082 aa), MW046_RS16645 (WP_247995320.1, 1204 aa), MW046_RS18920 (WP_247995994.1, 1074 aa)
Not found in this genome: EpsS (COG6003), FimT (COG4970), GspC (COG3031), GspD (COG1450), GspE (COG2804), GspF (COG1459), GspL (COG4972), GspM (COG3166), GspN (COG6001), GspO (COG1989), GspO (COG2165), GspS (COG6002), ComE (COG4796), PulJ (COG4795), PilO (COG3167), FimV (COG3170), PilA (COG4969), PilE (COG4968), PilJ (COG6004), PilT (COG2805), PilV (COG4967), PilW (COG4966), PilX (COG4726), PilY1 (COG3419), PilX2 (COG6006), PilY2 (COG6005)
